Enzyme classification > EC_1 oxidoreductases > EC_1.3 oxidoreductase acting on CH-CH group of donor
Oryza brachyantha, MapMan bin assignment (PLAZA 5.0)

Identifier: 50.1.3
Parent bin: Enzyme classification > EC_1 oxidoreductases

Genes assigned to this bin (34):
- LOC102719927 (putative 12-oxophytodienoate reductase 8)
- LOC102709126 (2-alkenal reductase (NADP(+)-dependent)-like)
- LOC102718848 (putative 12-oxophytodienoate reductase 4)
- OB02G22800
- OB07G12900
- OB06G16810
- LOC102717852 (isoflavone reductase homolog)
- LOC102720069 (2-methylene-furan-3-one reductase)
- OB01G25410
- OB01G18910
- LOC102719761 (putative 12-oxophytodienoate reductase 11)
- OB02G43170
- OB04G21040
- LOC102718130 (isoflavone reductase homolog)
- OB10G25620
- LOC102716958 (2-alkenal reductase (NADP(+)-dependent)-like)
- LOC102708850 (2-alkenal reductase (NADP(+)-dependent)-like)
- LOC102708473 (2-alkenal reductase (NADP(+)-dependent)-like)
- LOC102711761 (2-alkenal reductase (NADP(+)-dependent)-like)
- OB05G19930
- LOC102708277 (probable quinone oxidoreductase)
- OB01G10400
- OB11G16550
- OB06G16800
- LOC102716601 (12-oxophytodienoate reductase 1)
- LOC102706602 (isoflavone reductase homolog IRL-like)
- OB06G23100
- LOC102722468 (quinone oxidoreductase 1-like)
- LOC102712542 (NADP-dependent alkenal double bond reductase P2-like)
- OB04G24190
- OB01G10410
- LOC102720529 (phenylcoumaran benzylic ether reductase Pyrc5-like)
- OB01G32750
- OB04G16800
